Glycine biosynthesis in Acinetobacter rudis CIP 110305

Class: Amino-acid biosynthesis. Proteins placed by automatic annotation (unreviewed entries).

Sub-pathway: glycine from L-serine
Step 1 of 1: glycine hydroxymethyltransferase (EC 2.1.2.1). Genes: glyA (F945_00769, S3PM46)
  (6R)-5,10-methylene-5,6,7,8-tetrahydrofolate + glycine + H2O = (6S)-5,6,7,8-tetrahydrofolate + L-serine [RHEA:15481]
